Pathway: Glycerolipid metabolism - Antarcticibacterium arcticum
KEGG pathway anp00561
Organism: Antarcticibacterium arcticum (Prokaryotes > Bacteria > Bacteroidota > Antarcticibacterium)
Genes are placed on KEGG's reference pathway by orthology. The organism may not use every step.
Class: Metabolism > Lipid metabolism

## Reactions
1-Acyl-sn-glycerol 3-phosphate => Phosphatidate. Phosphatidate + CoA <=> 1-Acyl-sn-glycerol 3-phosphate + Acyl-CoA (R02241, EC 2.3.1.51). Catalysed by 1-acyl-sn-glycerol-3-phosphate acyltransferase: FK178_12635, FK178_12980.
1,2-Diacyl-sn-glycerol => Phosphatidate. ATP + 1,2-Diacyl-sn-glycerol <=> ADP + Phosphatidate (R02240, EC 2.7.1.107). Catalysed by diacylglycerol kinase (ATP): FK178_05935.
D-Glyceraldehyde <=> D-Glycerate. D-Glyceraldehyde + NAD+ + H2O <=> D-Glycerate + NADH + H+ (R01752, EC 1.2.1.3). Catalysed by aldehyde dehydrogenase (NAD+): FK178_02560.
Glycerol <=> D-Glyceraldehyde. Glycerol + NADP+ <=> D-Glyceraldehyde + NADPH + H+ (R01041, EC 1.1.1.2). Catalysed by alcohol dehydrogenase (NADP+): FK178_03175; alcohol dehydrogenase (NADP+): FK178_07605.
